MapMan bin: RNA processing > RNA surveillance > exosome complex > associated co-factor activities > Nuclear Exosome Targeting (NEXT) activation complex
Species: Davidia involucrata
Database: MapMan bin assignment (PLAZA 5.0)
Identifier: 16.4.1.2.3
Parent bin: RNA processing > RNA surveillance > exosome complex > associated co-factor activities
Child terms with annotated genes: RNA processing > RNA surveillance > exosome complex > associated co-factor activities > Nuclear Exosome Targeting (NEXT) activation complex > RNA helicase component MTR4/HEN2 (3); RNA processing > RNA surveillance > exosome complex > associated co-factor activities > Nuclear Exosome Targeting (NEXT) activation complex > component RBM7 (1); RNA processing > RNA surveillance > exosome complex > associated co-factor activities > Nuclear Exosome Targeting (NEXT) activation complex > component ZCCHC8 (3)

RNA processing > RNA surveillance > exosome complex > associated co-factor activities > Nuclear Exosome Targeting (NEXT) activation complex > RNA helicase component MTR4/HEN2 (3):
- Dinv12607
- Dinv26473
- Dinv29629

RNA processing > RNA surveillance > exosome complex > associated co-factor activities > Nuclear Exosome Targeting (NEXT) activation complex > component RBM7 (1):
- Dinv22125

RNA processing > RNA surveillance > exosome complex > associated co-factor activities > Nuclear Exosome Targeting (NEXT) activation complex > component ZCCHC8 (3):
- Dinv33922
- Dinv34860
- Dinv33921
